A KEGG organism pathway
Organism: Diabrotica virgifera virgifera (western corn rootworm) (Eukaryotes > Animals > Insects > Coleoptera)
Genes are placed on KEGG's reference pathway by orthology. The organism may not use every step.

## Reactions
- L-Cysteine => 3-Sulfino-L-alanine. L-Cysteine + Oxygen <=> 3-Sulfino-L-alanine (R00893, EC 1.13.11.20). Catalysed by cysteine dioxygenase: 114333832.
- L-Cysteate => Taurine. L-Cysteate <=> Taurine + CO2 (R01682, EC 4.1.1.15, 4.1.1.29). Catalysed by glutamate decarboxylase: 126882944; sulfinoalanine decarboxylase / aspartate 1-decarboxylase: 114338200, b (126886429).
- Taurine => 5-L-Glutamyl-taurine. (5-L-Glutamyl)-peptide + Taurine <=> Peptide + 5-L-Glutamyl-taurine (R01687, EC 2.3.2.2). Catalysed by gamma-glutamyltranspeptidase / glutathione hydrolase / leukotriene-C4 hydrolase: 114324242, 114324246, 114328424, 114328498, 114333568, 114339857, 126879927.
- 3-Sulfino-L-alanine => Hypotaurine. 3-Sulfino-L-alanine <=> Hypotaurine + CO2 (R02466, EC 4.1.1.15, 4.1.1.29). Catalysed by glutamate decarboxylase: 126882944; sulfinoalanine decarboxylase / aspartate 1-decarboxylase: 114338200, b.
- Cysteamine => Hypotaurine. Cysteamine + Oxygen <=> Hypotaurine (R02467, EC 1.13.11.19). Catalysed by cysteamine dioxygenase: 114325397.

Name of this pathway: Taurine and hypotaurine metabolism - Diabrotica virgifera virgifera (western corn rootworm)
KEGG pathway dvv00430
Class: Metabolism > Metabolism of other amino acids
